Target: Tspyl2
Organism: Mus musculus (translated from human by orthology)
Evidence: text mining, prediction, high-throughput screens or automatic expansion of pathway diagrams; not curated as such by hand
Identifier: Q7TQI8
Protein name: Testis-specific Y-encoded-like protein 2

Text-mined or predicted regulation:
Tp53 (Cellular tumor antigen p53) induces transcription of Tspyl2 [ExTRI; PMID 17317670]
Transcription factors without a cited paper, each regulates transcription of Tspyl2: Ctcf, E2f4, Egr1, Ets1, Fos, Mitf, Tfap2c [PAZAR, DoRothEA confidence D]; E2f1 [HOCOMOCO, PAZAR, DoRothEA confidence C]; Rfx5 [ENCODE-proximal]